EMBL GEMs Acidovorax radicis N35: Sulfur metabolism
Organism: Acidovorax radicis N35
4 reactions and 5 genes.
The model file names no subsystems; reactions are grouped by the subsystem or pathway that their identifiers have in BiGG, VMH, KEGG or MetaCyc, so a group may be only a fragment of its pathway.

1. FMNH2 dependent monooxygenase (FDMOtau)
   Reduced FMN + O2 + Taurine -> Aminoacetaldehyde + FMN + H+ + H2O + Sulfite  (cytosol)
   Genes: WP_010461291.1

2. Aminoacetaldehyde oxidation (ALDD31)
   Aminoacetaldehyde + H2O + NAD+ -> Glycine + 2 H+ + NADH  (cytosol)
   Genes: WP_010464448.1 or WP_010466565.1

3. Sulfite reductase (NADPH2) (SULRi), EC 1.8.1.2
   5 H+ + 3 NADPH + Sulfite -> 3 H2O + Hydrogen sulfide + 3 NADP+  (cytosol)
   Genes: WP_010459349.1 and WP_010461275.1

4. Thiosulfate Reductase (TSULR3e), EC 2.8.1.3
   2 Reduced glutathione + Thiosulfate <-> Oxidized glutathione + Hydrogen sulfide + Sulfite  (cytosol)